Oxidative phosphorylation in Plesiomonas shigelloides 302-73

Class: Energy metabolism. Proteins placed by automatic annotation (unreviewed entries).

Member: cytochrome-c oxidase (EC 7.1.1.9). Genes: PLESHI_11172 (R8APQ7)
  4 Fe(II)-[cytochrome c] + O2 + 8 H(+)(in) = 4 Fe(III)-[cytochrome c] + 2 H2O + 4 H(+)(out) [RHEA:11436]
Other members. Genes: PLESHI_11187 (R8APS7)
